A KEGG organism pathway
Organism: Leucobacter insecticola (Prokaryotes > Bacteria > Actinomycetota > Leucobacter)
Derived from the reference map by orthology, which does not show that the pathway is active here.

Reactions
Crotonoyl-CoA => (S)-3-Hydroxybutanoyl-CoA. (S)-3-Hydroxybutanoyl-CoA <=> Crotonoyl-CoA + H2O (R03026, EC 4.2.1.17). Catalysed by enoyl-CoA hydratase: G7067_11435.
Benzamide => Benzoate. Benzamide + H2O <=> Benzoate + Ammonia (R05590, EC 3.5.1.4). Catalysed by amidase: G7067_12920, G7067_03065.

Compounds on the reference map, across all species
Catechol; Anthranilate; Phenol; 4-Hydroxybenzoate; Benzoate; 2,3-Dihydroxybenzoate; 3,4-Dihydroxybenzoate; Benzaldehyde; Aniline; p-Benzoquinone; Benzoyl-CoA; Hydroquinone; 4-Aminobenzoate; 3-Hydroxyanthranilate; 4-Hydroxybenzaldehyde; 4-Hydroxy-3-methoxy-benzaldehyde; 4-Nitrophenol; Crotonoyl-CoA; 1,2,3-Trihydroxybenzene; (S)-3-Hydroxybutanoyl-CoA; Gallate; o-Methoxyphenol; (R)-Mandelate; (S)-Mandelate; 2-Aminophenol; alpha-Oxo-benzeneacetic acid; Phloroglucinol; 2-Maleylacetate; 4-Nitrocatechol; Anthraniloyl-CoA; 4-Hydroxyaniline; Hydroxylaminobenzene; Phenolic phosphate; Benzene-1,2,4-triol; 4-Hydroxybenzoyl-CoA; (S)-4-Hydroxymandelate; 4-Nitrophenyl phosphate; 4-Hydroxyphenylglyoxylate; 2-Pyrone-4,6-dicarboxylate; 2-Aminomuconate semialdehyde; (1E)-4-Oxobut-1-ene-1,2,4-tricarboxylate; 4-Carboxy-2-hydroxymuconate semialdehyde; 2-Amino-5-oxocyclohex-1-enecarbonyl-CoA; 3-O-Methylgallate; Benzoyl phosphate; Vanillyl alcohol; 4-Aminobenzenesulfonate; Terephthalate; Parathion; Aminoparathion; Paraoxon; Diethylthiophosphoric acid; Diethylphosphoric acid; Vanillate; 4-Carboxy-4'-sulfoazobenzene; 4-Sulfocatechol; 3-Sulfomuconate; 4-Sulfolactone; Dihydrophloroglucinol; Nitrobenzene; Nitrosobenzene; 2-Hydroxy-1,4-benzoquinone; (R)-Mandelamide; 1,4-Cyclohexanedione; Benzonitrile; Benzamide; Syringic acid; 3-Nitrophenol; 3-Hydroxyaminophenol; Aminohydroquinone; Phenylboronic acid; o-Nitrobenzoate; o-Hydroxylaminobenzoate; Cyclopropanecarboxylate; Cyclopropanecarboxyl-CoA; 3-Hydroxy-5-oxohexanoate; 3-Hydroxy-5-oxohexanoyl-CoA; Thiobenzamide; Thiobenzamide S-oxide; Thiobenzamide S,S-dioxide; 5-Carboxyvanillic acid; 4-Carboxy-2-hydroxy-6-methoxy-6-oxohexa-2,4-dienoate; 5,5'-Dehydrodivanillate; 2,2',3-Trihydroxy-3'-methoxy-5,5'-dicarboxybiphenyl; 4-[2-(5-Carboxy-2-hydroxy-3-methoxyphenyl)-2-oxoethylidene]-2-hydroxy-2-pentenedioate; 4-Aminocatechol

This pathway is Aminobenzoate degradation - Leucobacter insecticola.
KEGG pathway lins00627
Class: Metabolism > Xenobiotics biodegradation and metabolism

Related pathways
Benzoate degradation; Tryptophan metabolism
